Organism: Pantoea rodasii. Proteins placed by automatic annotation (unreviewed entries).

Sub-pathway: malonyl-CoA from acetyl-CoA
Step 1 of 1: acetyl-CoA carboxytransferase (EC 2.1.3.15). Genes: accA (PRCB_27270, A0A2M9W5M3), accD (PRCB_07760, A0A2M9WGF6)
  N(6)-carboxybiotinyl-L-lysyl-[protein] + acetyl-CoA = N(6)-biotinyl-L-lysyl-[protein] + malonyl-CoA [RHEA:54728]

Pathway: malonyl-CoA biosynthesis (lipid metabolism) in Pantoea rodasii.
